One subsystem of Gut microbiome atlas model msp_0545, a genome-scale metabolic model of Pseudoflavonifractor sp. An184 (metagenomic species pangenome msp_0545): 6 reactions.
The model file names no subsystems; reactions are grouped by the subsystem or pathway that their identifiers have in BiGG, VMH, KEGG or MetaCyc, so a group may be only a fragment of its pathway.

- ATP + D-Glucose → ADP + D-glucose-6-phosphate in the cytosol. ATP:D-glucose 6-phosphotransferase (EC 2.7.1.1, 2.7.1.2), no gene assigned.
- NADH + H+ + 2-Inosose → NAD + L-Inositol in the cytosol. myo-Inositol:NAD+ 2-oxidoreductase (EC 1.1.1.18), no gene assigned.
- H2O + Inositol 3-phosphate → Phosphate + H+ + L-Inositol in the cytosol. 1D-myo-Inositol 3-phosphate phosphahydrolase (EC 3.1.3.25), no gene assigned.
- Glucose-1-phosphate + TTP ⇌ PPi + dTDPglucose in the cytosol. dTTP:alpha-D-glucose-1-phosphate thymidylyltransferase (EC 2.7.7.24, 2.7.7.33), no gene assigned.
- dTDPglucose → H2O + dTDP-4-oxo-6-deoxy-D-glucose in the cytosol. dTDPglucose 4,6-hydro-lyase (EC 4.2.1.46), no gene assigned.
- dTDP-4-oxo-6-deoxy-D-glucose ⇌ dTDP-4-oxo-L-rhamnose in the cytosol. dTDP-4-dehydro-6-deoxy-D-glucose 3,5-epimerase (EC 5.1.3.13), no gene assigned.

Subsystem: Streptomycin biosynthesis